Phosphatidylcholine biosynthesis in Harpegnathos saltator

Class: Phospholipid metabolism. Proteins placed by automatic annotation (unreviewed entries).

Other members. Genes: EAI_03409 (E2C280)
